Organism: Dictyostelium discoideum

Inferred computationally, by protein orthology, from the curated human pathway; names of forms and residue numbers follow that pathway's proteins.

Steps (the source gives no order):

1. CES3 hydrolyses CHEST to CHOL and LCFA(-)
Equation: H2O [cytosol] + CHEST [lipid droplet] => CHOL [transport vesicle membrane] + LCFA(-) [cytosol]
Catalyst: Homologues of CES3 [cytosol], carboxylic ester hydrolase activity (EC 3.1.1.1)
Where:
  CHEST = cholesteryl ester
  CHOL = cholesterol
  LCFA(-) = long-chain fatty acid anion
  Homologues of CES3 = any of D2(27-571), cryS(27-571), CES3 (DDB_G0291344), CES3 (DDB_G0285555), CES3 (DDB_G0279717), CES3 (DDB_G0276969)
References, PMID: 22700792, 20422440

2. ALD3A1 oxidises 4HPCP to CXPA
Equation: 4HPCP + H2O + NADP+ => NADPH + CXPA + H+
Takes place in: cytosol
Catalyst: ALDH3A1 (comG), aldehyde dehydrogenase [NAD(P)+] activity (EC 1.2.1.5)
Where:
  4HPCP = 4-hydroperoxycyclophosphamide
  CXPA = Carboxyphosphamide
References, PMID: 24677340, 16614850

3. AADAC deacetylates PHEN
Equation: H2O + PHEN => acetyl group + p-phenetidine
Takes place in: cytosol
Catalyst: AADAC (DDB_G0283819) [endoplasmic reticulum membrane], deacetylase activity
Where:
  PHEN = phenacetin
  p-phenetidine = 4-ethoxyaniline
References, PMID: 20542992, 22813719

4. MARC1,MARC2 reduce N-hydroxylated compounds
Equation: NADH + NOHA + H+ => L-Arg + H2O + NAD
Takes place in: cytosol
Catalyst: MARC1:Mo-MPT:MARC2:Mo-MPT:CYB5B:CYB5R3 [mitochondrial outer membrane], oxidoreductase activity (EC 1)
Where:
  NOHA = N(omega)-hydroxyarginine
  L-Arg = L-argininium(1+)
  MARC1:Mo-MPT:MARC2:Mo-MPT:CYB5B:CYB5R3 = complex of CYB5B (DDB_G0290697), MARC2:Mo-MPT, Ghost homologue of MyrG-CYB5R3(2-301), MARC1:Mo-MPT
  MARC2:Mo-MPT = complex of Mo-MPT, MARC2 (DDB_G0288165)
  Mo-MPT = Mo-molybdopterin cofactor
  MARC1:Mo-MPT = complex of Mo-MPT, Homologues of MARC1
  Homologues of MARC1 = any of MARC1 (DDB_G0288165), MARC1 (DDB_G0277999), MARC1 (DDB_G0270652), MARC1 (DDB_G0275953)
References, PMID: 19053771, 25425164, 24423752, 25144769

5. CYP3A4, CYP2B6 bind ritonavir
Equation: Homologues of CYP2B6 [endoplasmic reticulum membrane] + A-84538 [cytosol] => CYP3A4,CYP2B6:ritinovir [endoplasmic reticulum membrane]
Where:
  Homologues of CYP2B6 = any of CYP2B6 (cyp522A1), CYP2B6 (cyp516A1), CYP2B6 (cyp555A1), CYP2B6 (cyp515B1), CYP2B6 (cyp516B1), CYP2B6 (cyp515A1)
  A-84538 = ritonavir [Guide to Pharmacology:8804]
  CYP3A4,CYP2B6:ritinovir = complex of Homologues of CYP2B6, A-84538
References, PMID: 15523003, 32171872, 25923589, 32152082, 18285471, 32187464, 32210741, 32205870

6. CES1 trimer.CES2 hydrolyse COCN to BEG
Equation: COCN + H2O => H+ + MeOH + BEG
Takes place in: endoplasmic reticulum lumen
Catalyst: CES1 trimer, CES2, carboxylic ester hydrolase activity (EC 3.1.1.1)
Where:
  COCN = cocaine
  MeOH = methanol
  BEG = ecgonine benzoate
  CES1 trimer, CES2 = any of CES1 trimer, Homologues of CES2
  CES1 trimer = complex of 3 Homologues of CES1
  Homologues of CES1 = any of D2(18-567), cryS(18-567), CES1 (DDB_G0291344), CES1 (DDB_G0285555), CES1 (DDB_G0279717), CES1 (DDB_G0276969)
  Homologues of CES2 = any of D2(27-559), cryS(27-559), CES2 (DDB_G0291344), CES2 (DDB_G0285555), CES2 (DDB_G0279717), CES2 (DDB_G0276969)
References, PMID: 12725862, 9169443, 7980644

Genes (sub-pathways included) (30): D2, DDB_G0270652, DDB_G0275953, DDB_G0276969, DDB_G0277999, DDB_G0279717, DDB_G0283819, DDB_G0285555, DDB_G0288165, DDB_G0288521, DDB_G0290535, DDB_G0290537, DDB_G0290697, DDB_G0291344, acsA, adh5, comG, cryS, cyp51, cyp515A1, cyp515B1, cyp516A1, cyp516B1, cyp522A1, cyp555A1, hydA, maoA, maoB-1, maoC-1, maoD

These steps make up the pathway: Phase I - Functionalization of compounds
Reactome R-DDI-211945; GO: xenobiotic metabolic process (GO:0006805)

Part of: Biological oxidations
Sub-pathways:
- Amine Oxidase reactions
- Cytochrome P450 - arranged by substrate type
- Ethanol oxidation

References, PMID: 17125408, 12369887, 16584116